1891097.9 (emmamglass/ProbioticsAndWomensHealth): Cyanoamino acid metabolism
Organism: Macrococcoides goetzii
3 reactions and 3 genes.
The model file names no subsystems; reactions are grouped by the subsystem or pathway that their identifiers have in BiGG, VMH, KEGG or MetaCyc, so a group may be only a fragment of its pathway.
Identifiers like vhl:BME96_15440 are KEGG genes, often of other species, which seem to stand in for this genome's matching genes.

reaction | equation | compartment | EC | gene rule | PMID
rxn33524_c: Formamidase | Formamide + H2O => Formate + NH3 | cytosol | 3.5.1.49 | vhl:BME96_15440 or mcak:MCCS_19160 | -
rxn15343_c: (R)-Prunasin beta-D-glucohydrolase | H2O + (R)-Prunasin <=> Mandelonitrile + ALPHA-D-GLUCOSE | cytosol | 3.2.1.118 | noa:BKM31_32915 | -
rxn15387_c: amygdalin beta-glucosidase | (R)-Prunasin + ALPHA-D-GLUCOSE <=> (R)-Amygdalin + H2O | cytosol | 3.2.1.117 | noa:BKM31_32915 | -

Genes: vhl:BME96_15440, mcak:MCCS_19160, noa:BKM31_32915